EMBL GEMs Thermoactinospora rubra YIM 77501: Xylan Metabolism
Organism: Thermoactinospora rubra YIM 77501
4 reactions and 4 genes.
The model file names no subsystems; reactions are grouped by the subsystem or pathway that their identifiers have in BiGG, VMH, KEGG or MetaCyc, so a group may be only a fragment of its pathway.

reaction | equation | compartment | EC | gene rule | PMID
XYL2e: Xylanase (endo-acting) (extracellular) | H2O + Xylan (12 backbone units, 3 glcur side chain) → Xylan (4 backbone units, 1 glcur side chain) + Xylan (8 backbone units, 2 glcur side chain) | extracellular space | - | WP_084958070.1 or WP_084960436.1 | -
XYLe: Xylanase (endo-acting) (extracellular) | H2O + Xylan (8 backbone units, 2 glcur side chain) → 2 Xylan (4 backbone units, 1 glcur side chain) | extracellular space | - | WP_084958070.1 or WP_084960436.1 | -
XYLOS2: Exo-xylosidase | 2 H2O + Xylotriose ⇌ 3 D-Xylose | cytosol | - | WP_084958849.1 or WP_084965657.1 | -
XYLOS3: Exo-xylosidase | H2O + Xylobiose ⇌ 2 D-Xylose | cytosol | - | WP_084958849.1 or WP_084965657.1 | -